CTP biosynthesis via salvage pathway in Grimontia indica

Class: Pyrimidine metabolism. Proteins placed by automatic annotation (unreviewed entries).

Sub-pathway: CTP from cytidine
Step 1 of 3: uridine/cytidine kinase (EC 2.7.1.48). Genes: udk (D515_01890, R1IEN6)
  cytidine + ATP = CMP + ADP + H(+) [RHEA:24674]
  uridine + ATP = UMP + ADP + H(+) [RHEA:16825]
